Citric Acid Cycle in Ornatilinea apprima P3M 1
Subsystem of EMBL GEMs Ornatilinea apprima P3M 1, a genome-scale metabolic model of Ornatilinea apprima P3M 1. It holds 8 reactions and 8 genes.
The model file names no subsystems; reactions are grouped by the subsystem or pathway that their identifiers have in BiGG, VMH, KEGG or MetaCyc, so a group may be only a fragment of its pathway.

1. Malate dehydrogenase, EC 1.1.1.37
   L-Malate + NAD+ <-> H+ + NADH + Oxaloacetate  (cytosol)
   Genes: WP_075061105.1 or WP_075062302.1

2. Citrate synthase, EC 2.3.3.3
   Acetyl-CoA + H2O + Oxaloacetate -> Citrate + CoA + H+  (cytosol)
   Genes: WP_082390024.1

3. Aconitase, EC 4.2.1.3
   Citrate <-> Isocitrate  (cytosol)
   Genes: WP_075062741.1

4. Aconitase (half-reaction B, Isocitrate hydro-lyase), EC 4.2.1.3
   Cis-Aconitate + H2O <-> Isocitrate  (cytosol)
   Genes: WP_075062741.1

5. Isocitrate dehydrogenase (NADP), EC 1.1.1.42
   Isocitrate + NADP+ <-> 2-Oxoglutarate + CO2 + NADPH  (cytosol)
   Genes: WP_075062740.1

6. Aconitase (half-reaction A, Citrate hydro-lyase), EC 4.2.1.3
   Citrate <-> Cis-Aconitate + H2O  (cytosol)
   Genes: WP_075062741.1

7. Succinate dehydrogenase, EC 1.3.5.1
   FADH2 + Fumarate -> FAD + Succinate  (cytosol)
   Genes: WP_075062750.1

8. Succinyl-CoA synthetase (ADP-forming), EC 6.2.1.5
   ATP + CoA + Succinate <-> ADP + Phosphate + Succinyl-CoA  (cytosol)
   Genes: WP_075063906.1 and WP_075063907.1

Genes: WP_075062741.1, WP_082390024.1, WP_075062740.1, WP_075061105.1, WP_075062302.1, WP_075062750.1, WP_075063906.1, WP_075063907.1